Organism: Desulfocurvibacter africanus subsp. africanus str. Walvis Bay. Proteins placed by automatic annotation (unreviewed entries).

Member: starch synthase (EC 2.4.1.21). Genes: glgA (Desaf_0147, F3YVB5)
  [(1->4)-alpha-D-glucosyl](n) + ADP-alpha-D-glucose = [(1->4)-alpha-D-glucosyl](n+1) + ADP + H(+) [RHEA:18189]
Other members. Genes: glgB (Desaf_0145, F3YVB3), glgB (Desaf_2974, F3Z267)

Pathway: glycogen biosynthesis (glycan biosynthesis) in Desulfocurvibacter africanus subsp. africanus str. Walvis Bay.
